Ether lipid biosynthesis in Picathartes gymnocephalus

Class: Glycerolipid metabolism. Proteins placed by automatic annotation (unreviewed entries).

Member: alkylglycerone-phosphate synthase (EC 2.5.1.26). Genes: Agps_0 (PICGYM_R05573, A0A851B556), Agps_1 (PICGYM_R08473, A0A851BN20), Agps_2 (PICGYM_R11031, A0A851BU59)
  a long chain fatty alcohol + a 1-acylglycerone 3-phosphate = a 1-O-alkylglycerone 3-phosphate + a long-chain fatty acid + H(+) [RHEA:36171]
